Organism: Mandrillus leucophaeus. Proteins placed by automatic annotation (unreviewed entries).

Member: 4-hydroxybenzoate polyprenyltransferase (EC 2.5.1.39). Genes: ENSMLEG00000011453.1 (A0A2K5XHH7)
  menadiol + (2E,6E,10E)-geranylgeranyl diphosphate = menaquinol-4 + diphosphate [RHEA:74083]
  all-trans-decaprenyl diphosphate + 4-hydroxybenzoate = 4-hydroxy-3-(all-trans-decaprenyl)benzoate + diphosphate [RHEA:44564]

Pathway: menaquinone biosynthesis (quinol/quinone metabolism) in Mandrillus leucophaeus.
